# Bacterial secretion system - Aerococcus urinaehominis
KEGG pathway auh03070
Organism: Aerococcus urinaehominis (Prokaryotes > Bacteria > Bacilli > Aerococcus)
Genes are placed on KEGG's reference pathway by orthology. The organism may not use every step.
Class: Environmental Information Processing > Membrane transport

Genes
  AWM75_04280: preprotein translocase subunit SecE [K03073]
  AWM75_01715: preprotein translocase subunit SecG [K03075]
  AWM75_03535: preprotein translocase subunit SecY [K03076]
  AWM75_02510: preprotein translocase subunit YajC [K03210]
  AWM75_04700: hypothetical protein [K03217]
  AWM75_06670: hypothetical protein [K03217]
  AWM75_05155: preprotein translocase subunit SecA [K03070; EC 7.4.2.8]
  AWM75_02640: signal recognition particle-docking protein FtsY [K03110]
  AWM75_02610: signal recognition particle [K03106; EC 3.6.5.4]
